Inorganic anion exchange by SLC26 transporters

Organism: Xenopus tropicalis
Source: Reactome R-XTR-427601

Inferred computationally, by protein orthology, from the curated human pathway; names of forms and residue numbers follow that pathway's proteins.

PMID: 18400693, 12759755

Part of: SLC-mediated transport of inorganic anions

Steps (the source gives no order):

Step 1: SLC26A1,2 cotransport SO4(2-), anion from extracellular region to cytosol
Reaction: SO4(2-) [extracellular region] + SLC26A1,2 cargo [cytosol] -> SO4(2-) [cytosol] + SLC26A1,2 cargo [extracellular region]
Catalysed by: SLC26A1,2 [plasma membrane], sulfate transmembrane transporter activity
Where:
  SO4(2-) = sulfate
  SLC26A1,2 cargo = any of Cl-, HCO3-, oxalate, thiosulfate
  HCO3- = hydrogencarbonate
  SLC26A1,2 = any of SLC26A1, slc26a2
PMID: 12713736, 12759755, 8300633, 23506885, 7923357, 11241838
Follows, from another pathway: Na+-driven Cl-/HCO3- exchanger transport (in Bicarbonate transporters)
Leads on, in another pathway, to: Na+-driven Cl-/HCO3- exchanger transport (in Bicarbonate transporters); Activation of inorganic sulfate forms APS (in Transport and metabolism of PAPS)

Step 2: SLC26A11 transports SO4(2-) from extracellular region to cytosol
Reaction: SO4(2-) [extracellular region] -> SO4(2-) [cytosol]
Catalysed by: SLC26A11 [plasma membrane], sulfate transmembrane transporter activity
PMID: 12626430

Step 3: SLC26A3,6 exchange Cl- for HCO3-
Reaction: Cl- [extracellular region] + HCO3- [cytosol] -> Cl- [cytosol] + HCO3- [extracellular region]
Catalysed by: LOC105947015 [plasma membrane], solute:inorganic anion antiporter activity
PMID: 8896562, 11834742, 7683425, 11247665
Follows, from another pathway: Na+-driven Cl-/HCO3- exchanger transport (in Bicarbonate transporters)
Leads on, in another pathway, to: Na+-driven Cl-/HCO3- exchanger transport (in Bicarbonate transporters)

Step 4: SLC26A4 exports I- to follicular lumen
Reaction: Cl- [extracellular region] + I- [cytosol] -> Cl- [cytosol] + I- [extracellular region]
Catalysed by: Homologues of SLC26A4 [plasma membrane], iodide transmembrane transporter activity
Where:
  I- = iodide
  Homologues of SLC26A4 = any of slc26a4l, slc26a4
PMID: 16914891, 34345941, 15155570, 24051746
Follows, from another pathway: Na+/I- cotransport (influx) by the Na+/I- symporter (in SLC-mediated transport of inorganic anions)

Participating genes (6): LOC105947015, slc26a1, slc26a11, slc26a2, slc26a4, slc26a4l